Organism: Cardamine hirsuta
Source: MapMan bin assignment (PLAZA 5.0)

Genes assigned to this bin (2):
- CARHR237720
- CARHR232970

MapMan bin: RNA processing > RNA 3'-end processing > mRNA polyadenylation > Cleavage Factor I (CF-Im) complex > component CPFS5/CFIm25
Identifier: 16.3.1.4.1
Parent bin: RNA processing > RNA 3'-end processing > mRNA polyadenylation > Cleavage Factor I (CF-Im) complex
